Ligand: Pag.A15G001072.1.v3.1
Organism: Populus alba x Populus glandulosa

Receptors in cell-cell communication lists:
Pag.A16G000180.1.v3.1: listed by PlantPhoneDB; from orthologs
Pag.A16G000180.2.v3.1: listed by PlantPhoneDB; from orthologs
Pag.A16G000180.6.v3.1: listed by PlantPhoneDB; from orthologs
Pag.A16G000180.8.v3.1: listed by PlantPhoneDB; from orthologs